L-proline biosynthesis in Elizabethkingia bruuniana

Class: Amino-acid biosynthesis. Proteins placed by automatic annotation (unreviewed entries).

Sub-pathway: L-proline from L-glutamate 5-semialdehyde
Step 1 of 1: pyrroline-5-carboxylate reductase (EC 1.5.1.2). Genes: proC (I6H88_15305, A0A7T7UXA2)
  L-proline + NAD(+) = (S)-1-pyrroline-5-carboxylate + NADH + 2 H(+) [RHEA:14105]
  L-proline + NADP(+) = (S)-1-pyrroline-5-carboxylate + NADPH + 2 H(+) [RHEA:14109]

Not placed at a step:
Other members. Genes: rocD (I6H88_05115, A0A7T7ZYY9)
